One subsystem of EMBL GEMs Paenibacillus larvae subsp larvae ATCC 9545, a genome-scale metabolic model of Paenibacillus larvae subsp larvae ATCC 9545: 14 reactions and 6 genes.
The model file names no subsystems; reactions are grouped by the subsystem or pathway that their identifiers have in BiGG, VMH, KEGG or MetaCyc, so a group may be only a fragment of its pathway.

1. Murein D,D-endopeptidase (murein4px4px4p) (periplasm)
   H2O + Three disacharide linked murein units (tetrapeptide crosslinked tetrapeptide (A2pm->D-ala) & tetrapeptide corsslinked tetrapeptide (A2pm->D-ala)) (middle of chain) -> Three disacharide linked murein units (tetrapeptide crosslinked tetrapeptide (A2pm->D-ala), one uncrosslinked tetrapaptide) (middle of chain)  (periplasm)

2. Murein lytic transglycosylase (murein4px4p4p) (periplasm)
   Three disacharide linked murein units (tetrapeptide crosslinked tetrapeptide (A2pm->D-ala), one uncrosslinked tetrapaptide) (middle of chain) -> N-Acetyl-D-glucosamine(anhydrous)N-Acetylmuramyl-tetrapeptide + Two disacharide linked murein units, tetrapeptide corsslinked tetrapeptide (A2pm->D-ala) (middle of chain)  (periplasm)
   Genes: WP_023483397.1 or WP_077585239.1

3. N-Acetyl-D-glucosamine(anhydrous)N-Acetylmuramyl-tetrapeptide amidase (periplasm)
   N-Acetyl-D-glucosamine(anhydrous)N-Acetylmuramyl-tetrapeptide + H2O -> L-alanine-D-glutamate-meso-2,6-diaminoheptanedioate-D-alanine + N-Acetyl-D-glucosamine(anhydrous)N-Acetylmuramic acid  (periplasm)
   Genes: WP_077585224.1

4. Tetrapeptide L,D-carboxypeptidase (periplasm)
   L-alanine-D-glutamate-meso-2,6-diaminoheptanedioate-D-alanine + H2O -> L-alanine-D-glutamate-meso-2,6-diaminoheptanedioate + D-Alanine  (periplasm)

5. Tripeptide (LalaDgluMdap) transport via ABC system (periplasm)
   ATP [cytosol] + H2O [cytosol] + L-alanine-D-glutamate-meso-2,6-diaminoheptanedioate [periplasm] -> L-alanine-D-glutamate-meso-2,6-diaminoheptanedioate [cytosol] + ADP [cytosol] + H+ [cytosol] + Phosphate [cytosol]

6. L-alanyl-gamma-D-glutamyl-meso-diaminopimelate hydrolase
   L-alanine-D-glutamate-meso-2,6-diaminoheptanedioate + H2O -> Meso-2,6-Diaminoheptanedioate + L-alanine-D-glutamate  (cytosol)

7. L-alanyl-gamma-glutamate epimerase, EC 5.1.1.20
   L-alanine-D-glutamate <-> L-alanine-L-glutamate  (cytosol)

8. L-alanyl-gamma-L-glutamate peptidase, EC 3.4.13.18
   L-alanine-L-glutamate + H2O -> L-Alanine + L-Glutamate  (cytosol)
   Genes: WP_023485482.1

9. N-Acetyl-D-glucosamine(anhydrous)N-Acetylmuramyl-tetrapeptide L,D-carboxypeptidase (periplasmic)
   N-Acetyl-D-glucosamine(anhydrous)N-Acetylmuramyl-tetrapeptide + H2O -> D-Alanine + N-Acetyl-D-glucosamine(anhydrous)N-Acetylmuramyl-tripeptide  (periplasm)

10. N-Acetyl-D-glucosamine(anhydrous)N-Acetylmuramyl-tripeptide amidase (periplasm)
   N-Acetyl-D-glucosamine(anhydrous)N-Acetylmuramyl-tripeptide + H2O -> L-alanine-D-glutamate-meso-2,6-diaminoheptanedioate + N-Acetyl-D-glucosamine(anhydrous)N-Acetylmuramic acid  (periplasm)
   Genes: WP_077585224.1

11. Murein D,D-endopeptidase (murein4px4p) (periplasm)
   H2O + Two disacharide linked murein units, tetrapeptide corsslinked tetrapeptide (A2pm->D-ala) (middle of chain) -> Two linked disacharide tetrapeptide murein units (uncrosslinked, middle of chain)  (periplasm)

12. Murein lytic transglycosylase (murein4p4p) (periplasm)
   Two linked disacharide tetrapeptide murein units (uncrosslinked, middle of chain) -> 2 N-Acetyl-D-glucosamine(anhydrous)N-Acetylmuramyl-tetrapeptide  (periplasm)
   Genes: WP_023483397.1 or WP_077585239.1

13. Murein L,D-endopeptidase (murein5px3p) (periplasm)
   H2O + Two disacharide linked murein units, pentapeptide corsslinked tripeptide (A2pm->A2pm) (middle of chain) -> Two linked disacharide pentapeptide and tripeptide murein units (uncrosslinked, middle of chain)  (periplasm)
   Genes: WP_023483138.1 or WP_023484676.1

14. Murein lytic transglycosylase (murein4p3p) (periplasm)
   Two linked disacharide tetrapeptide and tripeptide murein units (uncrosslinked, middle of chain) -> N-Acetyl-D-glucosamine(anhydrous)N-Acetylmuramyl-tripeptide + N-Acetyl-D-glucosamine(anhydrous)N-Acetylmuramyl-tetrapeptide  (periplasm)
   Genes: WP_023483397.1 or WP_077585239.1

Genes: WP_077585224.1, WP_023485482.1, WP_023483138.1, WP_023484676.1, WP_023483397.1, WP_077585239.1

Subsystem: Murein Recycling